Methylglyoxal degradation in Selaginella moellendorffii

Class: Secondary metabolite metabolism. Proteins placed by automatic annotation (unreviewed entries).

Sub-pathway: (R)-lactate from methylglyoxal
Step 1 of 2: lactoylglutathione lyase (EC 4.4.1.5). Genes: SELMODRAFT_402441 (D8QQN0), SELMODRAFT_270490 (D8R2P7), SELMODRAFT_87670 (D8R8A0), SELMODRAFT_124320 (D8STA0)
  (R)-S-lactoylglutathione = methylglyoxal + glutathione [RHEA:19069]
